Pathway: Tyrosine metabolism - Brenneria goodwinii
KEGG pathway bgj00350
Organism: Brenneria goodwinii (Prokaryotes > Bacteria > Enterobacteria > Brenneria)
The steps and any description are KEGG's general ones. This genome's genes are matched to them by orthology.
Class: Metabolism > Amino acid metabolism

[Reactions]
L-Tyrosine <=> 3-(4-Hydroxyphenyl)pyruvate. L-Tyrosine + 2-Oxoglutarate <=> 3-(4-Hydroxyphenyl)pyruvate + L-Glutamate (R00734, EC 2.6.1.1, 2.6.1.57, 2.6.1.9). Catalysed by aspartate aminotransferase: AWC36_14230, AWC36_15015, AWC36_04855; aspartate aminotransferase: AWC36_09010; histidinol-phosphate aminotransferase: AWC36_22580, AWC36_09155; aromatic-amino-acid transaminase: AWC36_23160.
Succinate semialdehyde => Succinate. Succinate semialdehyde + NAD+ + H2O <=> Succinate + NADH + H+ (R00713, EC 1.2.1.16). Catalysed by succinate-semialdehyde dehydrogenase / glutarate-semialdehyde dehydrogenase: gabD (AWC36_07140), AWC36_08445.
Succinate semialdehyde => Succinate. Succinate semialdehyde + NADP+ + H2O <=> Succinate + NADPH + H+ (R00714, EC 1.2.1.16, 1.2.1.79). Catalysed by succinate-semialdehyde dehydrogenase / glutarate-semialdehyde dehydrogenase: gabD, AWC36_08445.
(R)-3-(4-Hydroxyphenyl)lactate <=> 3-(4-Hydroxyphenyl)pyruvate. (R)-3-(4-Hydroxyphenyl)lactate + NAD+ <=> 3-(4-Hydroxyphenyl)pyruvate + NADH + H+ (R03337, EC 1.1.1.237). Catalysed by hydroxycarboxylate dehydrogenase B: AWC36_08580, AWC36_10535.
(R)-3-(4-Hydroxyphenyl)lactate <=> 3-(4-Hydroxyphenyl)pyruvate. (R)-3-(4-Hydroxyphenyl)lactate + NADP+ <=> 3-(4-Hydroxyphenyl)pyruvate + NADPH + H+ (R03339, EC 1.1.1.237). Catalysed by hydroxycarboxylate dehydrogenase B: AWC36_08580, AWC36_10535.
3,4-Dihydroxyphenylethyleneglycol <=> 3,4-Dihydroxymandelaldehyde. 3,4-Dihydroxyphenylethyleneglycol + NAD+ <=> 3,4-Dihydroxymandelaldehyde + NADH + H+ (R04880, EC 1.1.1.1). Catalysed by S-(hydroxymethyl)glutathione dehydrogenase / alcohol dehydrogenase: AWC36_09520; acetaldehyde dehydrogenase / alcohol dehydrogenase: AWC36_07965, AWC36_22665.

[Compounds on the reference map, across all species]
Pyruvate; Succinate; L-Tyrosine; Fumarate; Phenol; Acetoacetate; Succinate semialdehyde; 3,4-Dihydroxy-L-phenylalanine; Tyramine; Hydroquinone; Homogentisate; L-Noradrenaline; 2,5-Dihydroxybenzoate; 4-Hydroxyphenylacetate; L-Adrenaline; 4-Coumarate; Dopaquinone; 4-Maleylacetoacetate; 3,5-Diiodo-L-tyrosine; 4-Fumarylacetoacetate; 3,4-Dihydroxyphenylacetate; 3-(4-Hydroxyphenyl)pyruvate; Maleic acid; L-Dopachrome; Thyroxine; Rosmarinate; Maleylpyruvate; N-Methyltyramine; Triiodothyronine; 3-Fumarylpyruvate; 3-Iodo-L-tyrosine; 2-Oxohept-3-enedioate; 4-Chlorophenylacetate; Dopamine; 4-Hydroxyphenylacetaldehyde; (R)-3-(4-Hydroxyphenyl)lactate; 3,4-Dihydroxyphenylacetaldehyde; 3-(3,4-Dihydroxyphenyl)pyruvate; 5-Carboxy-2-oxohept-3-enedioate; 5,6-Dihydroxyindole-2-carboxylate; 5-Carboxymethyl-2-hydroxymuconate; 3-Amino-3-(4-hydroxyphenyl)propanoate; 2-Hydroxy-5-carboxymethylmuconate semialdehyde; 4-(L-Alanin-3-yl)-2-hydroxy-cis,cis-muconate 6-semialdehyde; 5-(L-Alanin-3-yl)-2-hydroxy-cis,cis-muconate 6-semialdehyde; 4-Hydroxyphenylacetyl-CoA; 2-Hydroxy-3-(4-hydroxyphenyl)propenoate; 3,4-Dihydroxyphenylethyleneglycol; 3,4-Dihydroxymandelaldehyde; 5,6-Dihydroxyindole; Indole-5,6-quinone; 3,4-Dihydroxymandelate; 3-Methoxy-4-hydroxyphenylacetaldehyde; Homovanillate; 3-Methoxy-4-hydroxyphenylglycolaldehyde; 3-Methoxy-4-hydroxymandelate; Gentisate aldehyde; 3-Methoxytyramine; L-Metanephrine; L-Normetanephrine; 3-Hydroxyphenylacetate; 3-Methoxy-4-hydroxyphenylethyleneglycol; 4-Hydroxyphenylacetylglutamic acid; p-Hydroxyphenylacetylglycine; 2-Hydroxyhepta-2,4-dienedioate; 2-Carboxy-2,3-dihydro-5,6-dihydroxyindole; 4-Hydroxyphenylethanol; Salidroside; Stizolobate; Stizolobinate; Hordenine; 2,4-Dihydroxyhept-2-enedioate; 3,4-Dihydroxyphenylpropanoate; Cysteinyldopa; Phaeomelanin; Eumelanin; 5,6-Indolequinone-2-carboxylic acid; (R)-3-(3,4-Dihydroxyphenyl)lactate

[Related pathways]
Citrate cycle (TCA cycle); Phenylalanine metabolism; Phenylalanine, tyrosine and tryptophan biosynthesis; Pyruvate metabolism; Butanoate metabolism
